Protein sumoylation in Coffea canephora

Class: Protein modification. Proteins placed by automatic annotation (unreviewed entries).

Other members. Genes: GSCOC_T00014229001 (A0A068TM09), GSCOC_T00021285001 (A0A068UCF0), GSCOC_T00024274001 (A0A068UG30)
